AGORA2 Pediococcus acidilactici ERR2221292: Glycolysis/gluconeogenesis
Organism: Pediococcus acidilactici ERR2221292
29 reactions and 36 genes.
Reactions are grouped by the subsystem they have in other AGORA2 strains.

1. 6-phospho-beta-glucosidase (6PHBG), EC 3.2.1.86
   H2O + Salicin 6-phosphate -> 2-(Hydroxymethyl)phenol + D-Glucose 6-phosphate  (cytoplasm)
   Genes: ERR2221292.contigs.RAST.CDS.1288 or ERR2221292.contigs.RAST.CDS.57 or ERR2221292.contigs.RAST.CDS.677 or ERR2221292.contigs.RAST.CDS.1535 or ERR2221292.contigs.RAST.CDS.1285 or ERR2221292.contigs.RAST.CDS.1218

2. alpha-D-Glucose 6-phosphate ketol-isomerase (G6PI), EC 5.3.1.9
   D-Glucose 6-phosphate <-> beta-D-glucose 6-phosphate  (cytoplasm)
   Genes: ERR2221292.contigs.RAST.CDS.383

3. beta-D-Glucose 6-phosphate ketol-isomerase (G6PI3), EC 5.3.1.9
   beta-D-glucose 6-phosphate <-> D-Fructose 6-phosphate  (cytoplasm)
   Genes: ERR2221292.contigs.RAST.CDS.383

4. Phosphofructokinase (PFK), EC 2.7.1.11
   ATP + D-Fructose 6-phosphate -> ADP + D-Fructose 1,6-bisphosphate + H+  (cytoplasm)
   Genes: ERR2221292.contigs.RAST.CDS.1500

5. Fructose-Bisphosphate Aldolase (FBA), EC 4.1.2.13
   D-Fructose 1,6-bisphosphate <-> Dihydroxyacetone phosphate + Glyceraldehyde 3-phosphate  (cytoplasm)
   Genes: ERR2221292.contigs.RAST.CDS.201 or ERR2221292.contigs.RAST.CDS.385

6. Triose-Phosphate Isomerase (TPI), EC 5.3.1.1
   Dihydroxyacetone phosphate <-> Glyceraldehyde 3-phosphate  (cytoplasm)
   Genes: ERR2221292.contigs.RAST.CDS.898

7. Glyceraldehyde-3-Phosphate Dehydrogenase (GAPD), EC 1.2.1.12, 1.2.1.59
   Glyceraldehyde 3-phosphate + NAD+ + phosphate <-> 3-Phospho-D-glyceroyl phosphate + H+ + NADH  (cytoplasm)
   Genes: ERR2221292.contigs.RAST.CDS.896

8. Acylphosphatase (ACYP), EC 3.6.1.7
   3-Phospho-D-glyceroyl phosphate + H2O -> 3-Phospho-D-glycerate + H+ + phosphate  (cytoplasm)
   Genes: ERR2221292.contigs.RAST.CDS.1796

9. Phosphoglycerate Kinase (PGK), EC 2.7.2.3
   3-Phospho-D-glycerate + ATP <-> 3-Phospho-D-glyceroyl phosphate + ADP  (cytoplasm)
   Genes: ERR2221292.contigs.RAST.CDS.897

10. Phosphoglycerate Mutase (PGM), EC 5.4.2.1, 5.4.2.11, 5.4.2.12
   D-Glycerate 2-phosphate <-> 3-Phospho-D-glycerate  (cytoplasm)
   Genes: ERR2221292.contigs.RAST.CDS.616 or ERR2221292.contigs.RAST.CDS.1138

11. Fructose-Bisphosphatase (FBP), EC 3.1.3.11
   D-Fructose 1,6-bisphosphate + H2O -> D-Fructose 6-phosphate + phosphate  (cytoplasm)
   Genes: ERR2221292.contigs.RAST.CDS.225

12. Glucose-6-Phosphate Isomerase (PGI), EC 5.3.1.9
   D-Glucose 6-phosphate <-> D-Fructose 6-phosphate  (cytoplasm)
   Genes: ERR2221292.contigs.RAST.CDS.383

13. Phosphoglucomutase (PGMT), EC 5.4.2.2, 5.4.2.5, 5.4.2.8
   D-Glucose 1-phosphate <-> D-Glucose 6-phosphate  (cytoplasm)

14. Salicin 6 phosphate glucohydrolase (6PHBG2), EC 3.2.1.86
   H2O + Salicin 6-phosphate -> 2-(Hydroxymethyl)phenol + beta-D-glucose 6-phosphate  (cytoplasm)
   Genes: ERR2221292.contigs.RAST.CDS.1535 or ERR2221292.contigs.RAST.CDS.1218 or ERR2221292.contigs.RAST.CDS.1285 or ERR2221292.contigs.RAST.CDS.57 or ERR2221292.contigs.RAST.CDS.1288 or ERR2221292.contigs.RAST.CDS.677

15. Arbutin 6-phosphate glucohydrolase (AB6PGH), EC 3.2.1.86
   Arbutin 6-phosphate + H2O -> D-Glucose 6-phosphate + Hydroquinone  (cytoplasm)
   Genes: ERR2221292.contigs.RAST.CDS.677 or ERR2221292.contigs.RAST.CDS.57 or ERR2221292.contigs.RAST.CDS.1288 or ERR2221292.contigs.RAST.CDS.1285 or ERR2221292.contigs.RAST.CDS.1218 or ERR2221292.contigs.RAST.CDS.1535

16. Arbutin 6-phosphate glucohydrolase (AB6PGH2), EC 3.2.1.86
   Arbutin 6-phosphate + H2O -> beta-D-glucose 6-phosphate + Hydroquinone  (cytoplasm)
   Genes: ERR2221292.contigs.RAST.CDS.1285 or ERR2221292.contigs.RAST.CDS.1218 or ERR2221292.contigs.RAST.CDS.1535 or ERR2221292.contigs.RAST.CDS.677 or ERR2221292.contigs.RAST.CDS.1288 or ERR2221292.contigs.RAST.CDS.57

17. alcohol dehydrogenase (ethanol) (ALCD2x), EC 1.1.1.1, 1.1.1.71
   Ethanol + NAD+ <-> Acetaldehyde + H+ + NADH  (cytoplasm)
   Genes: ERR2221292.contigs.RAST.CDS.958 or ERR2221292.contigs.RAST.CDS.1580 or ERR2221292.contigs.RAST.CDS.641 or ERR2221292.contigs.RAST.CDS.1906 or ERR2221292.contigs.RAST.CDS.948

18. 6-phospho-beta-glucosidase (BGLA1), EC 3.2.1.86
   6-Phospho-beta-D-glucosyl-(1,4)-D-glucose + H2O -> D-Glucose 6-phosphate + D-glucose  (cytoplasm)
   Genes: ERR2221292.contigs.RAST.CDS.1288 or ERR2221292.contigs.RAST.CDS.57 or ERR2221292.contigs.RAST.CDS.677 or ERR2221292.contigs.RAST.CDS.1535 or ERR2221292.contigs.RAST.CDS.1285 or ERR2221292.contigs.RAST.CDS.1218

19. aldose 1-epimerase (glucose), reversible (GALM1r), EC 5.1.3.3
   beta D-glucose <-> D-glucose  (cytoplasm)
   Genes: ERR2221292.contigs.RAST.CDS.1863 or ERR2221292.contigs.RAST.CDS.1939 or ERR2221292.contigs.RAST.CDS.1195

20. Hexokinase (D-Glucose:ATP) (HEX1), EC 2.7.1.1, 2.7.1.2
   ATP + D-glucose -> ADP + D-Glucose 6-phosphate + H+  (cytoplasm)
   Genes: ERR2221292.contigs.RAST.CDS.1781

21. Enolase (ENO), EC 4.2.1.11
   D-Glycerate 2-phosphate <-> H2O + Phosphoenolpyruvate  (cytoplasm)
   Genes: ERR2221292.contigs.RAST.CDS.899 or ERR2221292.contigs.RAST.CDS.1139

22. Pyruvate Kinase (PYK), EC 2.7.1.40
   ADP + H+ + Phosphoenolpyruvate -> ATP + Pyruvate  (cytoplasm)
   Genes: ERR2221292.contigs.RAST.CDS.1501

23. L-Lactate Dehydrogenase (LDH_L), EC 1.1.1.27
   L-lactate + NAD+ <-> H+ + NADH + Pyruvate  (cytoplasm)
   Genes: ERR2221292.contigs.RAST.CDS.979 or ERR2221292.contigs.RAST.CDS.158

24. phosphoenolpyruvate synthase (PPS), EC 2.7.9.2
   ATP + H2O + Pyruvate -> AMP + 2 H+ + Phosphoenolpyruvate + phosphate  (cytoplasm)
   Genes: ERR2221292.contigs.RAST.CDS.290

25. fructose-1-phosphate kinase (FRUK), EC 2.7.1.56
   ATP + D-Fructose 1-phosphate -> ADP + D-Fructose 1,6-bisphosphate + H+  (cytoplasm)
   Genes: (ERR2221292.contigs.RAST.CDS.1403 or ERR2221292.contigs.RAST.CDS.227) and unknown gene

26. ATPD-glucose 6-phosphotransferase (HEXb), EC 2.7.1.1
   ATP + beta D-glucose -> ADP + beta-D-glucose 6-phosphate + H+  (cytoplasm)
   Genes: ERR2221292.contigs.RAST.CDS.1781

27. pyruvate dehydrogenase (dihydrolipoamide) reversible (PDHbr), EC 2.3.1.12
   S-Acetyldihydrolipoamide + CoA <-> Acetyl-CoA + dihydrolipoamide  (cytoplasm)
   Genes: ERR2221292.contigs.RAST.CDS.1213

28. pyruvate dehydrogenase (dihydrolipoamide dehydrogenase) (PDHc), EC 1.8.1.4
   dihydrolipoamide + NAD+ -> H+ + lipoamide + NADH  (cytoplasm)
   Genes: ERR2221292.contigs.RAST.CDS.1212

29. Phosphofructokinase (PFK_2), EC 2.7.1.11
   ATP + D-Tagatose 6-phosphate -> ADP + H+ + D-Tagatose 1,6-biphosphate  (cytoplasm)
   Genes: (unknown gene and (ERR2221292.contigs.RAST.CDS.1403 or ERR2221292.contigs.RAST.CDS.227)) or ERR2221292.contigs.RAST.CDS.1500

Genes: ERR2221292.contigs.RAST.CDS.1288, ERR2221292.contigs.RAST.CDS.57, ERR2221292.contigs.RAST.CDS.677, ERR2221292.contigs.RAST.CDS.1535, ERR2221292.contigs.RAST.CDS.1285, ERR2221292.contigs.RAST.CDS.1218, ERR2221292.contigs.RAST.CDS.1796, ERR2221292.contigs.RAST.CDS.958, ERR2221292.contigs.RAST.CDS.1580, ERR2221292.contigs.RAST.CDS.641, ERR2221292.contigs.RAST.CDS.1906, ERR2221292.contigs.RAST.CDS.948, ERR2221292.contigs.RAST.CDS.899, ERR2221292.contigs.RAST.CDS.1139, ERR2221292.contigs.RAST.CDS.201, ERR2221292.contigs.RAST.CDS.385, ERR2221292.contigs.RAST.CDS.225, ERR2221292.contigs.RAST.CDS.1403, ERR2221292.contigs.RAST.CDS.227, ERR2221292.contigs.RAST.CDS.383, ERR2221292.contigs.RAST.CDS.1863, ERR2221292.contigs.RAST.CDS.1939, ERR2221292.contigs.RAST.CDS.1195, ERR2221292.contigs.RAST.CDS.896, ERR2221292.contigs.RAST.CDS.1781, ERR2221292.contigs.RAST.CDS.979, ERR2221292.contigs.RAST.CDS.158, ERR2221292.contigs.RAST.CDS.1213, ERR2221292.contigs.RAST.CDS.1212, ERR2221292.contigs.RAST.CDS.1500, ERR2221292.contigs.RAST.CDS.897, ERR2221292.contigs.RAST.CDS.616, ERR2221292.contigs.RAST.CDS.1138, ERR2221292.contigs.RAST.CDS.290, ERR2221292.contigs.RAST.CDS.1501, ERR2221292.contigs.RAST.CDS.898